D-Glutamine and D-glutamate metabolism in unclassified Gemmiger (metagenomic species pangenome msp_0456)
Subsystem of Gut microbiome atlas model msp_0456, a genome-scale metabolic model of unclassified Gemmiger (metagenomic species pangenome msp_0456). It holds 3 reactions.
The model file names no subsystems; reactions are grouped by the subsystem or pathway that their identifiers have in BiGG, VMH, KEGG or MetaCyc, so a group may be only a fragment of its pathway.

- L-Glutamate ⇌ D-Glutamate in the cytosol. L-Glutamate racemase (EC 5.1.1.3), no gene assigned.
- ATP + D-Glutamate + UDP-N-acetylmuramoyl-L-alanine → ADP + Phosphate + H+ + UDP-N-acetylmuramoyl-L-alanyl-D-glutamate in the cytosol. UDP-N-acetylmuramoyl-L-alanine:D-glutamate ligase(ADP-forming) (EC 6.3.2.9), no gene assigned.
- ATP + L-Alanine + UDP-MurNAc → ADP + Phosphate + H+ + UDP-N-acetylmuramoyl-L-alanine in the cytosol. UDP-N-acetylmuramate:L-alanine ligase (ADP-forming) (EC 6.3.2.8), no gene assigned.